Organism: Ceratophyllum demersum
Source: MapMan bin assignment (PLAZA 5.0)

Genes assigned to this bin (2):
- CDE07G1672
- CDE06G2681

MapMan bin: Coenzyme metabolism > iron-sulfur cluster assembly machinery > plastidial SUF system > assembly phase > SUF-BCD scaffold complex > component SUF-C
Identifier: 7.11.1.1.1.2
Parent bin: Coenzyme metabolism > iron-sulfur cluster assembly machinery > plastidial SUF system > assembly phase > SUF-BCD scaffold complex
